Pathway: Glutathione metabolism - Humulus lupulus (common hop)
KEGG pathway hlp00480
Organism: Humulus lupulus (common hop) (Eukaryotes > Plants > Eudicots > Hemp family)
Projected from a reference pathway through KEGG orthologs, so not all of it need apply to this organism.
Only part of this genome's gene assignments is listed here.
Class: Metabolism > Metabolism of other amino acids

Glutathione biosynthesis, glutamate => glutathione (module M00118, complete in this genome):
Step 1: L-Glutamate => gamma-L-Glutamyl-L-cysteine. ATP + L-Glutamate + L-Cysteine <=> ADP + Orthophosphate + gamma-L-Glutamyl-L-cysteine (R00894, EC 6.3.2.2). Catalysed by glutamate---cysteine ligase: 133778410.
Step 2: gamma-L-Glutamyl-L-cysteine => Glutathione. ATP + gamma-L-Glutamyl-L-cysteine + Glycine <=> ADP + Orthophosphate + Glutathione (R00497, EC 6.3.2.3). Catalysed by glutathione synthase: 133790865.

Further reactions:
- Glutathione => Glutathione disulfide. Hydrogen peroxide + 2 Glutathione <=> Glutathione disulfide + 2 H2O (R00274, EC 1.11.1.9). Catalysed by glutathione peroxidase: 133778402.
- Cys-Gly => Glycine + L-Cysteine. Cys-Gly + H2O <=> L-Cysteine + Glycine (R00899, EC 3.4.11.1, 3.4.11.2). Catalysed by leucyl aminopeptidase: 133782955; aminopeptidase N: 133778452.
- R-S-Cysteinylglycine => S-Substituted L-cysteine + Glycine. R-S-Cysteinylglycine + H2O <=> S-Substituted L-cysteine + Glycine (R04951, EC 3.4.11.1, 3.4.11.2). Catalysed by leucyl aminopeptidase: 133782955; aminopeptidase N: 133778452.
- Glutathione => Glutathione disulfide. 2 Glutathione + ROOH <=> Glutathione disulfide + H2O + ROH (R12578, EC 1.11.1.27). Catalysed by peroxiredoxin 6: 133819999.
- Tryparedoxin => Tryparedoxin disulfide. 2'-Deoxyribonucleoside diphosphate + Tryparedoxin disulfide + H2O <=> Ribonucleoside diphosphate + Tryparedoxin (R08363, EC 1.17.4.1). Catalysed by ribonucleoside-diphosphate reductase subunit M1: 133803236.
- Trypanothione => Trypanothione disulfide. 2'-Deoxyribonucleoside diphosphate + Trypanothione disulfide + H2O <=> Ribonucleoside diphosphate + Trypanothione (R08364, EC 1.17.4.1). Catalysed by ribonucleoside-diphosphate reductase subunit M1: 133803236.
- NADP+ => NADPH. beta-D-Glucose 6-phosphate + NADP+ <=> D-Glucono-1,5-lactone 6-phosphate + NADPH + H+ (R02736, EC 1.1.1.363, 1.1.1.49). Catalysed by glucose-6-phosphate 1-dehydrogenase: 133781997, 133818367.
- L-Ornithine => Putrescine. L-Ornithine <=> Putrescine + CO2 (R00670, EC 4.1.1.17). Catalysed by ornithine decarboxylase: 133804225.

Modules complete in this genome:
- Glutathione biosynthesis, glutamate => glutathione (M00118)
